# Achromobacter xylosoxidans NCTC10808

Carbohydrate-active enzymes of this genome, by CAZy family (locus or protein name [GenBank protein]).
Taxonomy ID: 85698
Lineage: cellular organisms; Bacteria; Pseudomonadati; Pseudomonadota; Betaproteobacteria; Burkholderiales; Alcaligenaceae; Achromobacter
Glycoside Hydrolases (GH) in 24 proteins; GlycosylTransferases (GT) in 51 proteins; Polysaccharide Lyases (PL) in 1 proteins; Carbohydrate Esterases (CE) in 3 proteins; Carbohydrate-Binding Modules (CBM) in 6 proteins

GH3
  NCTC10808_04574 (NagZ) [SQG76731.1]
GH13
  NCTC10808_04176 (Glge2) [SQG76340.1]
  NCTC10808_04182 (TreY) [SQG76346.1]
  NCTC10808_04177 (TreS) [SQG76341.1]
  NCTC10808_04180 (TreZ) [SQG76344.1]
GH15
  NCTC10808_04473 [SQG76632.1]
GH23
  NCTC10808_00601 (Slt_1) [SQG70191.1]
  NCTC10808_04914 [SQG77060.1]
  NCTC10808_05913 (Slt_2) [SQG78046.1]
GH23+CBM50+CBM50
  NCTC10808_00713 (MltD) [SQG70302.1]
GH31
  NCTC10808_00834 (YicI) [SQG70415.1]
GH73
  NCTC10808_02439 (FlgJ) [SQG71987.1]
GH77
  NCTC10808_04181 (MalQ) [SQG76345.1]
GH102
  NCTC10808_00369 (MltA) [SQG69960.1]
GH103
  NCTC10808_01621 (Mltb_2) [SQG71187.1]
  NCTC10808_03972 (Mltb_3) [SQG76063.1]
  NCTC10808_01583 (Mltb_1) [SQG71150.1]
GHnc
  NCTC10808_01103 [SQG70675.1]
  NCTC10808_04685 [SQG76835.1]
  NCTC10808_05846 [SQG77979.1]
  NCTC10808_02516 (YceG) [SQG72064.1]
GT2
  NCTC10808_04302 (SpsA) [SQG76466.1]
  NCTC10808_00727 (Yfdh_2) [SQG70315.1]
  NCTC10808_04152 (Kfoc_3) [SQG76316.1]
  NCTC10808_00351 (Kfoc_1) [SQG69942.1]
  NCTC10808_01897 (SunS) [SQG71455.1]
  NCTC10808_02130 (PgaC) [SQG71680.1]
  NCTC10808_04305 [SQG76469.1]
  NCTC10808_00276 (Yfdh_1) [SQG69869.1]
  NCTC10808_00969 (Kfoc_2) [SQG70548.1]
  NCTC10808_02147 [SQG71697.1]
  NCTC10808_04161 (WbbL) [SQG76325.1]
GT4
  NCTC10808_05972 [SQG78104.1]
  NCTC10808_05340 (Mfpsa_2) [SQG77479.1]
  NCTC10808_01998 (Msha_2) [SQG71550.1]
  NCTC10808_00244 (Mfpsa_1) [SQG69837.1]
  NCTC10808_05979 [SQG78111.1]
  NCTC10808_04150 [SQG76314.1]
  NCTC10808_01898 [SQG71456.1]
  NCTC10808_04157 (Msha_3) [SQG76321.1]
  NCTC10808_05337 (Pimb_3) [SQG77476.1]
  NCTC10808_04702 (Pimb_2) [SQG76852.1]
  NCTC10808_02724 [SQG72272.1]
  NCTC10808_05993 (Mfpsa_3) [SQG78125.1]
  NCTC10808_05923 (Mgta_2) [SQG78056.1]
  NCTC10808_05338 (TagE) [SQG77477.1]
  NCTC10808_01900 (RfaG) [SQG71458.1]
  NCTC10808_05336 (Glga_2) [SQG77475.1]
  NCTC10808_04304 [SQG76468.1]
  NCTC10808_05982 [SQG78114.1]
  NCTC10808_04307 (Msha_4) [SQG76471.1]
  NCTC10808_05975 (Pimb_5) (fragment) [SQG78107.1]
  NCTC10808_00285 (Pimb_1) [SQG69878.1]
  NCTC10808_01895 (Msha_1) [SQG71453.1]
  NCTC10808_05735 (Pimb_4) [SQG77869.1]
GT5
  NCTC10808_04175 (Glga_1) [SQG76339.1]
GT9
  NCTC10808_04151 (Rfaf_2) [SQG76315.1]
  NCTC10808_05968 (RfaC) [SQG78100.1]
  NCTC10808_01903 (Rfaf_1) [SQG71461.1]
GT19
  NCTC10808_02495 (LpxB) [SQG72043.1]
GT28
  NCTC10808_00807 (MurG) [SQG70388.1]
GT30
  NCTC10808_05967 (WaaA) [SQG78099.1]
GT51
  NCTC10808_00620 (Pbpd_1) [SQG70210.1]
  NCTC10808_02126 (Mrca_1) [SQG71676.1]
  NCTC10808_03856 (Pbpd_2) [SQG75833.1]
  NCTC10808_06041 (Mrca_2) [SQG78173.1]
GT73
  NCTC10808_01927 [SQG71480.1]
  NCTC10808_00284 [SQG69877.1]
GT104
  NCTC10808_04254 [SQG76418.1]
GT119
  NCTC10808_00806 (FtsW) [SQG70387.1]
  NCTC10808_05859 (MrdB) [SQG77992.1]
GT121
  NCTC10808_01225 (RfaL) [SQG70795.1]
PL1
  NCTC10808_02730 (PelA) [SQG72278.1]
CE4
  NCTC10808_01540 [SQG71107.1]
CE4+GH153
  NCTC10808_02131 (PgaB) [SQG71681.1]
CE11
  NCTC10808_00813 (LpxC) [SQG70394.1]
CBM48+GH13
  NCTC10808_04179 (GlgX) [SQG76343.1]
  NCTC10808_04178 (GlgB) [SQG76342.1]
CBM50
  NCTC10808_02626 (Nlpd_2) [SQG72174.1]
  NCTC10808_05042 (Nlpd_3) [SQG77182.1]
  NCTC10808_05468 (YgaU) [SQG77604.1]